Protoheme biosynthesis in Lactobacillus kalixensis DSM 16043

Class: Porphyrin-containing compound metabolism. Proteins placed by automatic annotation (unreviewed entries).

Member: coproporphyrin ferrochelatase (EC 4.99.1.9). Genes: cpfC (FC46_GL000524, A0A0R1U8Y9)
  Fe-coproporphyrin III + 2 H(+) = coproporphyrin III + Fe(2+) [RHEA:49572]
